One subsystem of AGORA2 Reyranella massiliensis 521, a genome-scale metabolic model of Reyranella massiliensis 521, version 2.01: 21 reactions and 45 genes.

1. aspartate kinase, irreversible
   L-aspartate + ATP -> 4-Phospho-L-aspartate + ADP  (cytosol)
   Genes: BN60_RS01650

2. aspartate-semialdehyde dehydrogenase, EC 1.2.1.11
   L-Aspartate 4-semialdehyde + NADP+ + phosphate <-> 4-Phospho-L-aspartate + H+ + NADPH  (cytosol)
   Genes: BN60_RS13925 or BN60_RS22965

3. Choline sulfate sulfohydrolase, EC 3.1.6.6
   Choline sulfate + H2O -> Choline + H+ + sulfate  (cytosol)
   Genes: BN60_RS12815 or BN60_RS03365 or BN60_RS20930

4. choline dehydrogenase, EC 1.1.1.-, 1.1.1.1
   Choline + NAD+ -> betaine aldehyde + H+ + NADH  (cytosol)
   Genes: BN60_RS21625 or BN60_RS21575 or BN60_RS26920 or BN60_RS17905 or BN60_RS06030 or BN60_RS05885 or BN60_RS10430 or BN60_RS14565 or BN60_RS08355

5. glycerate dehydrogenase, EC 1.1.1.29
   H+ + 3-hydroxypyruvate + NADH <-> D-glycerate + NAD+  (cytosol)
   Genes: BN60_RS23850

6. Glycerate dehydrogenase (NADP), EC 1.1.1.79, 1.1.1.81
   H+ + 3-hydroxypyruvate + NADPH <-> D-glycerate + NADP+  (cytosol)
   Genes: BN60_RS23850

7. homoserine dehydrogenase (NADH), EC 1.1.1.3
   L-homoserine + NAD+ <-> L-Aspartate 4-semialdehyde + H+ + NADH  (cytosol)
   Genes: BN60_RS09675 or BN60_RS09255 or BN60_RS24845

8. homoserine dehydrogenase (NADPH), EC 1.1.1.3
   L-homoserine + NADP+ <-> L-Aspartate 4-semialdehyde + H+ + NADPH  (cytosol)
   Genes: BN60_RS24845 or BN60_RS09675 or BN60_RS09255

9. homoserine kinase, EC 2.7.1.39
   ATP + L-homoserine -> ADP + H+ + O-phosphonato-L-homoserine(2-)  (cytosol)
   Genes: BN60_RS20565

10. Threonine Synthase, EC 4.2.3.1
   H2O + O-phosphonato-L-homoserine(2-) -> phosphate + L-threonine  (cytosol)
   Genes: BN60_RS16320

11. Threonine Aldolase, EC 4.1.2.5
   L-threonine <-> Acetaldehyde + Glycine  (cytosol)
   Genes: BN60_RS13950

12. 5-aminolevulinate synthase, EC 2.3.1.37
   Glycine + H+ + Succinyl-CoA -> 5-Amino-4-oxopentanoate + CO2 + CoA  (cytosol)
   Genes: BN60_RS06630

13. glycine-cleavage complex, EC 1.4.4.2
   Glycine + H+ + Lipoylprotein -> S-Aminomethyldihydrolipoylprotein + CO2  (cytosol)
   Genes: BN60_RS20515 or BN60_RS20520

14. glycine cleavage complex, EC 2.1.2.10
   S-Aminomethyldihydrolipoylprotein + 5,6,7,8-Tetrahydrofolate -> Dihydrolipolprotein + 5,10-Methylenetetrahydrofolate + Ammonium  (cytosol)
   Genes: BN60_RS20525 and BN60_RS20530

15. glycine-cleavage complex, EC 1.8.1.4
   Dihydrolipolprotein + NAD+ -> H+ + Lipoylprotein + NADH  (cytosol)
   Genes: (unknown gene and BN60_RS20525) or (BN60_RS20515 and BN60_RS20520 and BN60_RS20525)

16. Glycine Hydroxymethyltransferase, Reversible, EC 2.1.2.1
   L-serine + 5,6,7,8-Tetrahydrofolate <-> Glycine + H2O + 5,10-Methylenetetrahydrofolate  (cytosol)
   Genes: BN60_RS08965

17. L-Threonine Deaminase, EC 4.3.1.19
   L-threonine -> 2-Oxobutanoate + Ammonium  (cytosol)
   Genes: BN60_RS24195 or BN60_RS26120

18. 3-Phospho-D-glycerateNAD+ 2-oxidoreductase, EC 1.1.1.95
   3-Phospho-D-glycerate + NAD+ <-> 3-phosphonatooxypyruvate(3-) + H+ + NADH  (cytosol)
   Genes: BN60_RS25620 or BN60_RS19345 or BN60_RS19720 or BN60_RS13450 or BN60_RS11505 or BN60_RS19405 or BN60_RS23415 or BN60_RS13860 or BN60_RS19710 or BN60_RS17190 or BN60_RS02760 or BN60_RS11985

19. Phosphoserine Transaminase, EC 2.6.1.52
   3-phosphonatooxypyruvate(3-) + L-glutamate -> 2-Oxoglutarate + O-Phospho-L-serine  (cytosol)
   Genes: BN60_RS13865

20. Phosphoserine Phosphatase (L-Serine), EC 3.1.3.3
   H2O + O-Phospho-L-serine -> phosphate + L-serine  (cytosol)
   Genes: BN60_RS00495

21. sarcosine oxidase, EC 1.5.3.1
   H2O + O2 + Sarcosine -> formaldehyde + Glycine + Hydrogen peroxide  (cytosol)
   Genes: unknown gene and BN60_RS04320

Subsystem: Glycine, serine, alanine, and threonine metabolism